EMBL GEMs Imtechella halotolerans K1: Histidine metabolism
Organism: Imtechella halotolerans K1
14 reactions and 12 genes.
The model file names no subsystems; reactions are grouped by the subsystem or pathway that their identifiers have in BiGG, VMH, KEGG or MetaCyc, so a group may be only a fragment of its pathway.

1. Phosphoribosylpyrophosphate synthetase (PRPPS), EC 2.7.6.1
   ATP + Alpha-D-Ribose 5-phosphate <-> AMP + H+ + 5-Phospho-alpha-D-ribose 1-diphosphate  (cytosol)
   Genes: WP_008237400.1

2. ATP phosphoribosyltransferase (ATPPRT), EC 2.4.2.17
   ATP + 5-Phospho-alpha-D-ribose 1-diphosphate -> Diphosphate + 1-(5-Phosphoribosyl)-ATP  (cytosol)
   Genes: WP_008240964.1

3. Phosphoribosyl-ATP pyrophosphatase (PRATPP), EC 3.6.1.31
   H2O + 1-(5-Phosphoribosyl)-ATP -> H+ + Diphosphate + 1-(5-Phosphoribosyl)-AMP  (cytosol)
   Genes: WP_008240952.1 or WP_008240963.1

4. Phosphoribosyl-AMP cyclohydrolase (PRAMPC), EC 3.5.4.19
   H2O + 1-(5-Phosphoribosyl)-AMP -> 1-(5-Phosphoribosyl)-5-[(5-phosphoribosylamino)methylideneamino]imidazole-4-carboxamide  (cytosol)
   Genes: WP_008240952.1 or WP_008240963.1

5. 1-(5-phosphoribosyl)-5-[(5-phosphoribosylamino)methylideneamino)imidazole-4-carboxamide isomerase (PRMICI), EC 5.3.1.16
   1-(5-Phosphoribosyl)-5-[(5-phosphoribosylamino)methylideneamino]imidazole-4-carboxamide <-> 5-[(5-phospho-1-deoxyribulos-1-ylamino)methylideneamino]-1-(5-phosphoribosyl)imidazole-4-carboxamide  (cytosol)
   Genes: WP_008240954.1

6. Imidazole-glycerol-3-phosphate synthase (IG3PS), EC 4.1.3.-
   L-Glutamine + 5-[(5-phospho-1-deoxyribulos-1-ylamino)methylideneamino]-1-(5-phosphoribosyl)imidazole-4-carboxamide -> 5-Amino-1-(5-Phospho-D-ribosyl)imidazole-4-carboxamide + D-erythro-1-(Imidazol-4-yl)glycerol 3-phosphate + L-Glutamate + H+  (cytosol)
   Genes: WP_008240953.1

7. Imidazoleglycerol-phosphate dehydratase (IGPDH), EC 4.2.1.19
   D-erythro-1-(Imidazol-4-yl)glycerol 3-phosphate -> H2O + 3-(Imidazol-4-yl)-2-oxopropyl phosphate  (cytosol)
   Genes: WP_008240958.1

8. Histidinol-phosphate transaminase (HSTPT), EC 2.6.1.9
   L-Glutamate + 3-(Imidazol-4-yl)-2-oxopropyl phosphate -> 2-Oxoglutarate + L-Histidinol phosphate  (cytosol)
   Genes: WP_008240960.1

9. Histidinol-phosphatase (HISTP), EC 3.1.3.15
   H2O + L-Histidinol phosphate -> L-Histidinol + Phosphate  (cytosol)
   Genes: WP_008240958.1

10. Histidinol dehydrogenase (HISTD), EC 1.1.1.23
   H2O + L-Histidinol + 2 NAD+ -> 3 H+ + L-Histidine + 2 NADH  (cytosol)
   Genes: WP_008240963.1

11. Histidase r (HISDr), EC 4.3.1.3
   L-Histidine -> Ammonium + Urocanate  (cytosol)
   Genes: WP_008238587.1

12. Urocanase (URCN), EC 4.2.1.49
   H2O + Urocanate -> 4-Imidazolone-5-propanoate  (cytosol)
   Genes: WP_008237863.1

13. Imidazolonepropionase (IZPN), EC 3.5.2.7
   H2O + 4-Imidazolone-5-propanoate -> H+ + N-Formimidoyl-L-glutamate  (cytosol)
   Genes: WP_008240679.1

14. Formimidoylglutamase (FGLU), EC 3.5.3.8
   H+ + H2O + N-Formimidoyl-L-glutamate -> L-Glutamate + Formamide  (cytosol)
   Genes: WP_008240683.1

Genes: WP_008240964.1, WP_008240683.1, WP_008238587.1, WP_008240963.1, WP_008240958.1, WP_008240960.1, WP_008240953.1, WP_008240679.1, WP_008240952.1, WP_008240954.1, WP_008237400.1, WP_008237863.1